allantoin degradation to ureidoglycolate II (ammonia producing)

Organism: Vitis vinifera
Source: GrapeCyc enzyme list, placed on PMN pathways by enzyme name (computationally predicted pathway/genome database)

Steps:
1. (S)-(+)-allantoin [out] + H+ [out] => (S)-(+)-allantoin [in] + H+ [in] (TRANS-RXN0-444; location: inner membrane (sensu Gram-negative Bacteria))
   no enzyme is linked to this step in the database
2. (S)-(+)-allantoin + H2O => H+ + allantoate (EC 3.5.2.5; ALLANTOINASE-RXN)
   enzyme: allantoinase, encoded by Vitvi10g04307
3. 2 H+ + allantoate + H2O => (S)-ureidoglycine + ammonium + CO2 (EC 3.5.3.9; ALLANTOATE-DEIMINASE-RXN)
   enzyme: allantoate amidohydrolase, encoded by Vitvi07g04735, Vitvi09g04296, Vitvi01g00103
4. (S)-ureidoglycine + H2O => (S)-ureidoglycolate + ammonium (EC 3.5.3.26; URUR-RXN)
   enzyme: (S)-ureidoglycine aminohydrolase, encoded by Vitvi00g04842, Vitvi13g04620

Genes (6): Vitvi10g04307, Vitvi07g04735, Vitvi09g04296, Vitvi01g00103, Vitvi00g04842, Vitvi13g04620

Identifier: PWY-5698
Pathway class: Allantoin Degradation
Part of: allantoin degradation to glyoxylate II
Evidence in the reference record: experimental

Summary (from the reference record of this pathway):
Many organisms that degrade (S)-(+)-allantoin do so with the concomitant production of ammonia. There are two steps in which ammonia can form during allantoin degradation, and the first of them is the conversion of allantoate to (S)-ureidoglycolate by the enzyme allantoate amidohydrolase, which occurs via the intermediate a (-)-ureidoglycine. Other organisms can perform this conversion in a single step with production of urea (see allantoin degradation to ureidoglycolate I (urea producing)).
